Staphylococcus ratti CCM 9025

Carbohydrate-active enzymes of this genome, by CAZy family (locus or protein name [GenBank protein]).
Taxonomy ID: 2892440
Lineage: cellular organisms; Bacteria; Bacillati; Bacillota; Bacilli; Caryophanales; Staphylococcaceae; Staphylococcus
Glycoside Hydrolases (GH) in 17 proteins; GlycosylTransferases (GT) in 20 proteins; Polysaccharide Lyases (PL) in 1 proteins; Carbohydrate Esterases (CE) in 1 proteins; Carbohydrate-Binding Modules (CBM) in 5 proteins

GH1 (2): LN051_02900 (LacG) [UEX90630.1]; LN051_00350 [UEX90164.1]
GH2 (1): LN051_00680 (UidA) [UEX90222.1]
GH3 (1): LN051_00635 [UEX90214.1]
GH13 (1): LN051_10710 [UEX89989.1]
GH32 (1): LN051_03580 [UEX90745.1]
GH73 (6): LN051_00335 [UEX90161.1]; LN051_07995 [UEX89513.1]; LN051_02375 [UEX90533.1]; LN051_08910 [UEX89679.1]; LN051_01340 [UEX90342.1]; LN051_04655 [UEX90910.1]
GH170 (1): LN051_02320 [UEX90523.1]
GHnc (3): LN051_01015 [UEX90285.1]; LN051_01585 [UEX90389.1]; LN051_03755 [UEX90778.1]
GT2 (4): LN051_01410 [UEX90356.1]; LN051_01405 [UEX90355.1]; LN051_09480 [UEX89786.1]; LN051_07950 [UEX89505.1]
GT4 (7): LN051_09510 [UEX89792.1]; LN051_06100 (BshA) [UEX89155.1]; LN051_00755 (GtfA) [UEX90234.1]; LN051_07920 [UEX89499.1]; LN051_07960 [UEX89507.1]; LN051_02060 [UEX90475.1]; LN051_07945 [UEX89504.1]
GT8 (1): LN051_00760 (GtfB) [UEX90235.1]
GT26 (1): LN051_09785 [UEX91188.1]
GT28 (2): LN051_08195 [UEX89545.1]; LN051_06260 [UEX89186.1]
GT51 (3): LN051_03970 (SgtB) [UEX90820.1]; LN051_06140 [UEX89163.1]; LN051_04855 [UEX91142.1]
GT119 (2): LN051_07630 [UEX89446.1]; LN051_03380 [UEX90712.1]
PL8 (1): LN051_02175 [UEX90496.1]
CE9 (1): LN051_04215 (NagA) [UEX90835.1]
CBM50 (2): LN051_06005 [UEX89138.1]; LN051_09255 [UEX89743.1]
CBM50+CBM50 (1): LN051_09670 [UEX89820.1]
CBM50+CBM50+CBM50 (1): LN051_10775 [UEX90001.1]
CBM50+GHnc (1): LN051_03310 [UEX90699.1]